Pathway: alpha-Linolenic acid metabolism - Humibacter ginsenosidimutans
KEGG pathway huw00592
Organism: Humibacter ginsenosidimutans (Prokaryotes > Bacteria > Actinomycetota > Humibacter)
The steps and any description are KEGG's general ones. This genome's genes are matched to them by orthology.
Only part of this genome's gene assignments is listed here.
Class: Metabolism > Lipid metabolism

Reactions
  OPC8-CoA => trans-2-Enoyl-OPC8-CoA. OPC8-CoA + FAD <=> trans-2-Enoyl-OPC8-CoA + FADH2 (R07888, EC 1.3.3.6). Catalysed by acyl-CoA oxidase: FPZ11_10725.
  3-Oxo-OPC8-CoA => OPC6-CoA. OPC6-CoA + Acetyl-CoA <=> CoA + 3-Oxo-OPC8-CoA (R07891, EC 2.3.1.16). Catalysed by acetyl-CoA acyltransferase: FPZ11_02905, FPZ11_17840.
  OPC6-CoA => trans-2-Enoyl-OPC6-CoA. OPC6-CoA + FAD <=> trans-2-Enoyl-OPC6-CoA + FADH2 (R07892, EC 1.3.3.6). Catalysed by acyl-CoA oxidase: FPZ11_10725.
  3-Oxo-OPC6-CoA => OPC4-CoA. OPC4-CoA + Acetyl-CoA <=> CoA + 3-Oxo-OPC6-CoA (R07895, EC 2.3.1.16). Catalysed by acetyl-CoA acyltransferase: FPZ11_02905, FPZ11_17840.
  OPC4-CoA => trans-2-Enoyl-OPC4-CoA. OPC4-CoA + FAD <=> trans-2-Enoyl-OPC4-CoA + FADH2 (R07896, EC 1.3.3.6). Catalysed by acyl-CoA oxidase: FPZ11_10725.
  3-Oxo-OPC4-CoA => (+)-7-Isojasmonic acid CoA. (+)-7-Isojasmonic acid CoA + Acetyl-CoA <=> CoA + 3-Oxo-OPC4-CoA (R07899, EC 2.3.1.16). Catalysed by acetyl-CoA acyltransferase: FPZ11_02905, FPZ11_17840.
